Protein homeostasis > ubiquitin-proteasome system > 26S proteasome > 19S regulatory particle > non-ATPase components
Lactuca sativa, MapMan bin assignment (PLAZA 5.0)

Identifier: 19.2.5.2.2
Parent bin: Protein homeostasis > ubiquitin-proteasome system > 26S proteasome > 19S regulatory particle
Child terms with annotated genes: Protein homeostasis > ubiquitin-proteasome system > 26S proteasome > 19S regulatory particle > non-ATPase components > regulatory component RPN1 (1); Protein homeostasis > ubiquitin-proteasome system > 26S proteasome > 19S regulatory particle > non-ATPase components > regulatory component RPN11 (1); Protein homeostasis > ubiquitin-proteasome system > 26S proteasome > 19S regulatory particle > non-ATPase components > regulatory component RPN12 (1); Protein homeostasis > ubiquitin-proteasome system > 26S proteasome > 19S regulatory particle > non-ATPase components > regulatory component RPN13 (1); Protein homeostasis > ubiquitin-proteasome system > 26S proteasome > 19S regulatory particle > non-ATPase components > regulatory component RPN2 (1); Protein homeostasis > ubiquitin-proteasome system > 26S proteasome > 19S regulatory particle > non-ATPase components > regulatory component RPN3 (3); Protein homeostasis > ubiquitin-proteasome system > 26S proteasome > 19S regulatory particle > non-ATPase components > regulatory component RPN5 (1); Protein homeostasis > ubiquitin-proteasome system > 26S proteasome > 19S regulatory particle > non-ATPase components > regulatory component RPN6 (1); Protein homeostasis > ubiquitin-proteasome system > 26S proteasome > 19S regulatory particle > non-ATPase components > regulatory component RPN7 (1); Protein homeostasis > ubiquitin-proteasome system > 26S proteasome > 19S regulatory particle > non-ATPase components > regulatory component RPN8 (1); Protein homeostasis > ubiquitin-proteasome system > 26S proteasome > 19S regulatory particle > non-ATPase components > regulatory component RPN9 (2); Protein homeostasis > ubiquitin-proteasome system > 26S proteasome > 19S regulatory particle > non-ATPase components > regulatory component RPN10 (2)

Protein homeostasis > ubiquitin-proteasome system > 26S proteasome > 19S regulatory particle > non-ATPase components > regulatory component RPN1 (1):
- Lsat_1_v5_gn_6_65161

Protein homeostasis > ubiquitin-proteasome system > 26S proteasome > 19S regulatory particle > non-ATPase components > regulatory component RPN11 (1):
Lsat_1_v5_gn_4_124021

Protein homeostasis > ubiquitin-proteasome system > 26S proteasome > 19S regulatory particle > non-ATPase components > regulatory component RPN12 (1):
Lsat_1_v5_gn_3_12881

Protein homeostasis > ubiquitin-proteasome system > 26S proteasome > 19S regulatory particle > non-ATPase components > regulatory component RPN13 (1):
- Lsat_1_v5_gn_5_80620

Protein homeostasis > ubiquitin-proteasome system > 26S proteasome > 19S regulatory particle > non-ATPase components > regulatory component RPN2 (1):
Lsat_1_v5_gn_6_60460

Protein homeostasis > ubiquitin-proteasome system > 26S proteasome > 19S regulatory particle > non-ATPase components > regulatory component RPN3 (3):
Lsat_1_v5_gn_8_123101, Lsat_1_v5_gn_3_47581, Lsat_1_v5_gn_8_121601

Protein homeostasis > ubiquitin-proteasome system > 26S proteasome > 19S regulatory particle > non-ATPase components > regulatory component RPN5 (1):
Lsat_1_v5_gn_7_53021

Protein homeostasis > ubiquitin-proteasome system > 26S proteasome > 19S regulatory particle > non-ATPase components > regulatory component RPN6 (1):
- Lsat_1_v5_gn_6_11281

Protein homeostasis > ubiquitin-proteasome system > 26S proteasome > 19S regulatory particle > non-ATPase components > regulatory component RPN7 (1):
- Lsat_1_v5_gn_4_78821

Protein homeostasis > ubiquitin-proteasome system > 26S proteasome > 19S regulatory particle > non-ATPase components > regulatory component RPN8 (1):
Lsat_1_v5_gn_3_23141

Protein homeostasis > ubiquitin-proteasome system > 26S proteasome > 19S regulatory particle > non-ATPase components > regulatory component RPN9 (2):
- Lsat_1_v5_gn_3_21060
- Lsat_1_v5_gn_6_73301

Protein homeostasis > ubiquitin-proteasome system > 26S proteasome > 19S regulatory particle > non-ATPase components > regulatory component RPN10 (2):
- Lsat_1_v5_gn_8_40821
- Lsat_1_v5_gn_7_4361
